Organism: Carica papaya
Source: PlantRegMap
Method: promoter scan with the factor's binding motif, no further support

Genes with the motif in their promoter (488):
evm.TU.contig_30749 evm.TU.contig_31397 evm.TU.contig_31433 evm.TU.contig_32097 evm.TU.contig_32472 evm.TU.contig_32965 evm.TU.contig_33526 evm.TU.contig_33736 evm.TU.contig_33822 evm.TU.contig_34411 evm.TU.contig_34480 evm.TU.contig_34604 evm.TU.contig_35221 evm.TU.contig_35242 evm.TU.contig_35493 evm.TU.contig_35504 evm.TU.contig_36032 evm.TU.contig_36555 evm.TU.contig_36712 evm.TU.contig_37496 evm.TU.contig_37526 evm.TU.contig_37833 evm.TU.contig_37837 evm.TU.contig_38568 evm.TU.contig_38732
evm.TU.contig_39409 evm.TU.contig_39450 evm.TU.contig_39652 evm.TU.contig_39883 evm.TU.contig_39890 evm.TU.contig_40176 evm.TU.contig_40368 evm.TU.contig_41756 evm.TU.contig_43986 evm.TU.contig_44326 evm.TU.contig_44539 evm.TU.contig_44847 evm.TU.contig_46494 evm.TU.contig_46547 evm.TU.contig_46758 evm.TU.contig_48208 evm.TU.supercontig_0.123 evm.TU.supercontig_0.22 evm.TU.supercontig_0.45 evm.TU.supercontig_0.65 evm.TU.supercontig_0.66 evm.TU.supercontig_0.97 evm.TU.supercontig_0.98 evm.TU.supercontig_1.103 evm.TU.supercontig_1.130
evm.TU.supercontig_1.212 evm.TU.supercontig_1.294 evm.TU.supercontig_1.62 evm.TU.supercontig_10.135 evm.TU.supercontig_100.24 evm.TU.supercontig_100.28 evm.TU.supercontig_101.4 evm.TU.supercontig_104.31 evm.TU.supercontig_104.32 evm.TU.supercontig_104.39 evm.TU.supercontig_104.59 evm.TU.supercontig_106.22 evm.TU.supercontig_106.51 evm.TU.supercontig_106.52 evm.TU.supercontig_106.89 evm.TU.supercontig_106.91 evm.TU.supercontig_107.103 evm.TU.supercontig_107.32 evm.TU.supercontig_1082.3 evm.TU.supercontig_11.64 evm.TU.supercontig_110.20 evm.TU.supercontig_1105.2 evm.TU.supercontig_111.44 evm.TU.supercontig_1116.2 evm.TU.supercontig_112.16
evm.TU.supercontig_112.9 evm.TU.supercontig_112.90 evm.TU.supercontig_113.61 evm.TU.supercontig_113.62 evm.TU.supercontig_115.2 evm.TU.supercontig_115.3 evm.TU.supercontig_115.4 evm.TU.supercontig_115.61 evm.TU.supercontig_116.43 evm.TU.supercontig_116.87 evm.TU.supercontig_119.55 evm.TU.supercontig_12.106 evm.TU.supercontig_12.11 evm.TU.supercontig_12.144 evm.TU.supercontig_12.169 evm.TU.supercontig_12.278 evm.TU.supercontig_12.3 evm.TU.supercontig_1205.1 evm.TU.supercontig_124.31 evm.TU.supercontig_124.52 evm.TU.supercontig_124.6 evm.TU.supercontig_125.27 evm.TU.supercontig_126.3 evm.TU.supercontig_126.36 evm.TU.supercontig_127.21
evm.TU.supercontig_128.15 evm.TU.supercontig_129.14 evm.TU.supercontig_129.15 evm.TU.supercontig_129.74 evm.TU.supercontig_13.174 evm.TU.supercontig_13.27 evm.TU.supercontig_13.286 evm.TU.supercontig_13.40 evm.TU.supercontig_130.34 evm.TU.supercontig_130.52 evm.TU.supercontig_131.25 evm.TU.supercontig_131.38 evm.TU.supercontig_131.41 evm.TU.supercontig_132.16 evm.TU.supercontig_132.9 evm.TU.supercontig_1332.1 evm.TU.supercontig_134.2 evm.TU.supercontig_135.19 evm.TU.supercontig_136.51 evm.TU.supercontig_138.56 evm.TU.supercontig_139.23 evm.TU.supercontig_139.64 evm.TU.supercontig_139.65 evm.TU.supercontig_14.108 evm.TU.supercontig_14.65
evm.TU.supercontig_14.80 evm.TU.supercontig_142.15 evm.TU.supercontig_142.3 evm.TU.supercontig_142.56 evm.TU.supercontig_144.12 evm.TU.supercontig_144.3 evm.TU.supercontig_144.6 evm.TU.supercontig_145.26 evm.TU.supercontig_147.17 evm.TU.supercontig_1497.1 evm.TU.supercontig_15.109 evm.TU.supercontig_15.17 evm.TU.supercontig_15.18 evm.TU.supercontig_15.31 evm.TU.supercontig_15.64 evm.TU.supercontig_150.43 evm.TU.supercontig_151.14 evm.TU.supercontig_151.15 evm.TU.supercontig_152.36 evm.TU.supercontig_152.52 evm.TU.supercontig_154.12 evm.TU.supercontig_157.67 evm.TU.supercontig_1571.2 evm.TU.supercontig_159.8 evm.TU.supercontig_163.13
evm.TU.supercontig_163.17 evm.TU.supercontig_163.22 evm.TU.supercontig_1633.2 evm.TU.supercontig_164.9 evm.TU.supercontig_165.52 evm.TU.supercontig_166.14 evm.TU.supercontig_166.26 evm.TU.supercontig_167.20 evm.TU.supercontig_1673.2 evm.TU.supercontig_17.153 evm.TU.supercontig_17.185 evm.TU.supercontig_17.51 evm.TU.supercontig_17.95 evm.TU.supercontig_17.97 evm.TU.supercontig_170.36 evm.TU.supercontig_170.50 evm.TU.supercontig_175.23 evm.TU.supercontig_176.23 evm.TU.supercontig_177.16 evm.TU.supercontig_18.132 evm.TU.supercontig_18.153 evm.TU.supercontig_18.184 evm.TU.supercontig_18.195 evm.TU.supercontig_18.26 evm.TU.supercontig_186.3
evm.TU.supercontig_187.11 evm.TU.supercontig_187.27 evm.TU.supercontig_19.111 evm.TU.supercontig_19.113 evm.TU.supercontig_19.202 evm.TU.supercontig_19.87 evm.TU.supercontig_190.15 evm.TU.supercontig_190.5 evm.TU.supercontig_191.1 evm.TU.supercontig_199.17 evm.TU.supercontig_2.199 evm.TU.supercontig_2.290 evm.TU.supercontig_2.316 evm.TU.supercontig_2.331 evm.TU.supercontig_2.369 evm.TU.supercontig_2.373 evm.TU.supercontig_2.53 evm.TU.supercontig_2.75 evm.TU.supercontig_20.129 evm.TU.supercontig_20.186 evm.TU.supercontig_20.43 evm.TU.supercontig_20.64 evm.TU.supercontig_20.72 evm.TU.supercontig_20.86 evm.TU.supercontig_200.2
evm.TU.supercontig_202.1 evm.TU.supercontig_209.8 evm.TU.supercontig_21.180 evm.TU.supercontig_21.186 evm.TU.supercontig_21.214 evm.TU.supercontig_21.59 evm.TU.supercontig_21.60 evm.TU.supercontig_2112.1 evm.TU.supercontig_214.11 evm.TU.supercontig_217.15 evm.TU.supercontig_217.6 evm.TU.supercontig_2178.1 evm.TU.supercontig_22.35 evm.TU.supercontig_221.22 evm.TU.supercontig_228.25 evm.TU.supercontig_23.10 evm.TU.supercontig_23.159 evm.TU.supercontig_23.171 evm.TU.supercontig_23.52 evm.TU.supercontig_23.76 evm.TU.supercontig_23.99 evm.TU.supercontig_2304.1 evm.TU.supercontig_231.3 evm.TU.supercontig_232.10 evm.TU.supercontig_2328.2
evm.TU.supercontig_24.36 evm.TU.supercontig_24.65 evm.TU.supercontig_24.78 evm.TU.supercontig_24.92 evm.TU.supercontig_240.5 evm.TU.supercontig_244.9 evm.TU.supercontig_245.13 evm.TU.supercontig_25.106 evm.TU.supercontig_25.145 evm.TU.supercontig_25.195 evm.TU.supercontig_25.62 evm.TU.supercontig_258.8 evm.TU.supercontig_26.198 evm.TU.supercontig_26.207 evm.TU.supercontig_26.259 evm.TU.supercontig_26.271 evm.TU.supercontig_26.75 evm.TU.supercontig_260.5 evm.TU.supercontig_2692.2 evm.TU.supercontig_2693.1 evm.TU.supercontig_27.18 evm.TU.supercontig_27.91 evm.TU.supercontig_2713.1 evm.TU.supercontig_2756.1 evm.TU.supercontig_2756.2
evm.TU.supercontig_277.4 evm.TU.supercontig_277.5 evm.TU.supercontig_28.119 evm.TU.supercontig_28.123 evm.TU.supercontig_28.71 evm.TU.supercontig_28.95 evm.TU.supercontig_282.7 evm.TU.supercontig_283.2 evm.TU.supercontig_286.13 evm.TU.supercontig_29.114 evm.TU.supercontig_29.126 evm.TU.supercontig_29.65 evm.TU.supercontig_29.79 evm.TU.supercontig_29.83 evm.TU.supercontig_298.2 evm.TU.supercontig_3.103 evm.TU.supercontig_3.152 evm.TU.supercontig_3.153 evm.TU.supercontig_3.161 evm.TU.supercontig_3.19 evm.TU.supercontig_3.258 evm.TU.supercontig_3.358 evm.TU.supercontig_3.363 evm.TU.supercontig_3.431 evm.TU.supercontig_3.45
evm.TU.supercontig_3.495 evm.TU.supercontig_30.135 evm.TU.supercontig_30.64 evm.TU.supercontig_31.57 evm.TU.supercontig_317.3 evm.TU.supercontig_318.4 evm.TU.supercontig_32.12 evm.TU.supercontig_32.158 evm.TU.supercontig_32.91 evm.TU.supercontig_33.73 evm.TU.supercontig_33.82 evm.TU.supercontig_3350.1 evm.TU.supercontig_34.46 evm.TU.supercontig_340.4 evm.TU.supercontig_349.2 evm.TU.supercontig_35.57 evm.TU.supercontig_3593.1 evm.TU.supercontig_36.101 evm.TU.supercontig_36.102 evm.TU.supercontig_36.114 evm.TU.supercontig_36.17 evm.TU.supercontig_36.34 evm.TU.supercontig_36.49 evm.TU.supercontig_367.2 evm.TU.supercontig_368.2
evm.TU.supercontig_37.123 evm.TU.supercontig_37.170 evm.TU.supercontig_37.28 evm.TU.supercontig_37.30 evm.TU.supercontig_37.61 evm.TU.supercontig_370.2 evm.TU.supercontig_370.3 evm.TU.supercontig_370.4 evm.TU.supercontig_372.3 evm.TU.supercontig_373.3 evm.TU.supercontig_38.1 evm.TU.supercontig_38.23 evm.TU.supercontig_38.29 evm.TU.supercontig_38.70 evm.TU.supercontig_380.5 evm.TU.supercontig_39.119 evm.TU.supercontig_39.64 evm.TU.supercontig_397.7 evm.TU.supercontig_4.173 evm.TU.supercontig_4.210 evm.TU.supercontig_4.25 evm.TU.supercontig_4.64 evm.TU.supercontig_40.103 evm.TU.supercontig_40.20 evm.TU.supercontig_40.80
evm.TU.supercontig_41.18 evm.TU.supercontig_41.81 evm.TU.supercontig_415.1 evm.TU.supercontig_42.24 evm.TU.supercontig_428.2 evm.TU.supercontig_43.141 evm.TU.supercontig_43.22 evm.TU.supercontig_43.32 evm.TU.supercontig_4304.1 evm.TU.supercontig_4360.1 evm.TU.supercontig_44.12 evm.TU.supercontig_44.121 evm.TU.supercontig_44.142 evm.TU.supercontig_44.68 evm.TU.supercontig_44.71 evm.TU.supercontig_44.78 evm.TU.supercontig_45.30 evm.TU.supercontig_46.102 evm.TU.supercontig_46.130 evm.TU.supercontig_46.151 evm.TU.supercontig_46.98 evm.TU.supercontig_47.1 evm.TU.supercontig_470.3 evm.TU.supercontig_487.6 evm.TU.supercontig_49.130
evm.TU.supercontig_49.14 evm.TU.supercontig_5.230 evm.TU.supercontig_5.261 evm.TU.supercontig_50.57 evm.TU.supercontig_50.91 evm.TU.supercontig_51.101 evm.TU.supercontig_51.107 evm.TU.supercontig_51.150 evm.TU.supercontig_52.42 evm.TU.supercontig_52.74 evm.TU.supercontig_52.87 evm.TU.supercontig_53.61 evm.TU.supercontig_53.65 evm.TU.supercontig_53.66 evm.TU.supercontig_54.52 evm.TU.supercontig_55.104 evm.TU.supercontig_55.109 evm.TU.supercontig_55.141 evm.TU.supercontig_56.1 evm.TU.supercontig_56.115 evm.TU.supercontig_56.97 evm.TU.supercontig_57.19 evm.TU.supercontig_58.134 evm.TU.supercontig_591.2 evm.TU.supercontig_6.1
evm.TU.supercontig_6.130 evm.TU.supercontig_6.248 evm.TU.supercontig_6.3 evm.TU.supercontig_6.302 evm.TU.supercontig_6.325 evm.TU.supercontig_6.326 evm.TU.supercontig_6.383 evm.TU.supercontig_6.64 evm.TU.supercontig_6.74 evm.TU.supercontig_62.103 evm.TU.supercontig_62.109 evm.TU.supercontig_62.137 evm.TU.supercontig_62.142 evm.TU.supercontig_62.34 evm.TU.supercontig_62.79 evm.TU.supercontig_631.4 evm.TU.supercontig_64.133 evm.TU.supercontig_64.55 evm.TU.supercontig_64.80 evm.TU.supercontig_65.112 evm.TU.supercontig_65.134 evm.TU.supercontig_65.139 evm.TU.supercontig_65.18 evm.TU.supercontig_65.20 evm.TU.supercontig_65.64
evm.TU.supercontig_66.28 evm.TU.supercontig_66.3 evm.TU.supercontig_66.43 evm.TU.supercontig_66.79 evm.TU.supercontig_67.30 evm.TU.supercontig_67.31 evm.TU.supercontig_67.32 evm.TU.supercontig_67.33 evm.TU.supercontig_67.34 evm.TU.supercontig_67.35 evm.TU.supercontig_67.36 evm.TU.supercontig_67.37 evm.TU.supercontig_67.38 evm.TU.supercontig_67.50 evm.TU.supercontig_68.12 evm.TU.supercontig_68.28 evm.TU.supercontig_68.7 evm.TU.supercontig_694.1 evm.TU.supercontig_7.170 evm.TU.supercontig_7.190 evm.TU.supercontig_7.243 evm.TU.supercontig_70.31 evm.TU.supercontig_71.17 evm.TU.supercontig_71.4 evm.TU.supercontig_72.21
evm.TU.supercontig_72.38 evm.TU.supercontig_72.46 evm.TU.supercontig_720.3 evm.TU.supercontig_73.58 evm.TU.supercontig_73.77 evm.TU.supercontig_75.63 evm.TU.supercontig_75.73 evm.TU.supercontig_750.2 evm.TU.supercontig_77.63 evm.TU.supercontig_79.38 evm.TU.supercontig_79.8 evm.TU.supercontig_8.28 evm.TU.supercontig_8.29 evm.TU.supercontig_8.66 evm.TU.supercontig_8.71 evm.TU.supercontig_8.88 evm.TU.supercontig_81.10 evm.TU.supercontig_81.109 evm.TU.supercontig_81.143 evm.TU.supercontig_81.160 evm.TU.supercontig_81.54 evm.TU.supercontig_83.81 evm.TU.supercontig_84.43 evm.TU.supercontig_84.48 evm.TU.supercontig_84.78
evm.TU.supercontig_85.131 evm.TU.supercontig_85.132 evm.TU.supercontig_85.16 evm.TU.supercontig_85.45 evm.TU.supercontig_862.2 evm.TU.supercontig_87.106 evm.TU.supercontig_87.69 evm.TU.supercontig_88.20 evm.TU.supercontig_88.63 evm.TU.supercontig_9.132 evm.TU.supercontig_9.171 evm.TU.supercontig_9.201 evm.TU.supercontig_9.211 evm.TU.supercontig_9.325 evm.TU.supercontig_9.343 evm.TU.supercontig_9.36 evm.TU.supercontig_9.370 evm.TU.supercontig_90.22 evm.TU.supercontig_92.29 evm.TU.supercontig_92.30 evm.TU.supercontig_92.65 evm.TU.supercontig_92.80 evm.TU.supercontig_94.79 evm.TU.supercontig_940.1 evm.TU.supercontig_946.3
evm.TU.supercontig_95.76 evm.TU.supercontig_97.99 evm.TU.supercontig_970.1 gevm.TU.contig_26548.2 gevm.TU.contig_27582.1 gevm.TU.contig_30992.3 gevm.TU.contig_31068.2 gevm.TU.contig_31068.3 gevm.TU.contig_33360.2 gevm.TU.contig_34091.1 gevm.TU.contig_34167.2 gevm.TU.contig_42550.2 gevm.TU.contig_47264.2

Regulon: evm.TU.supercontig_14.188 targets
